Organism: Medicago truncatula
Source: MtruncatulaCyc table of 20230103 (computationally predicted pathway/genome database)

Reaction steps:
1. H+ + pyruvate + D-glyceraldehyde 3-phosphate => 1-deoxy-D-xylulose 5-phosphate + CO2 (EC 2.2.1.7)
   enzyme: 1-deoxy-D-xylulose-5-phosphate synthase, encoded by MtrunA17_Chr2g0286641, MtrunA17_Chr3g0138171, MtrunA17_Chr4g0066611, MtrunA17_Chr8g0367181, MtrunA17_Chr8g0367201
2. 1-deoxy-D-xylulose 5-phosphate + NADPH + H+ => 2-C-methyl-D-erythritol 4-phosphate + NADP+ (EC 1.1.1.267)
   enzyme: 1-deoxy-D-xylulose 5-phosphate reductoisomerase, encoded by MtrunA17_Chr4g0059081, MtrunA17_Chr8g0339281
3. H+ + 2-C-methyl-D-erythritol 4-phosphate + CTP => 4-(cytidine 5'-diphospho)-2-C-methyl-D-erythritol + diphosphate (EC 2.7.7.60)
   enzyme: 2-C-methyl-D-erythritol 4-phosphate cytidylyltransferase, encoded by MtrunA17_Chr4g0076791
4. 4-(cytidine 5'-diphospho)-2-C-methyl-D-erythritol + ATP => H+ + 2-phospho-4-(cytidine 5'-diphospho)-2-C-methyl-D-erythritol + ADP (EC 2.7.1.148)
   enzyme: 4-(cytidine 5'-diphospho)-2-C-methyl-D-erythritol kinase, encoded by MtrunA17_Chr3g0091341
5. 2-phospho-4-(cytidine 5'-diphospho)-2-C-methyl-D-erythritol => 2-C-methyl-D-erythritol-2,4-cyclodiphosphate + CMP (EC 4.6.1.12)
   enzyme: 2-C-methyl-D-erythritol 2,4-cyclodiphosphate synthase, encoded by MtrunA17_Chr5g0397211, MtrunA17_Chr7g0234811
6. 2-C-methyl-D-erythritol-2,4-cyclodiphosphate + a reduced flavodoxin => (E)-4-hydroxy-3-methylbut-2-en-1-yl diphosphate + an oxidized flavodoxin + H2O + H+ (EC 1.17.7.3)
   no enzyme is linked to this step in the database
7. (E)-4-hydroxy-3-methylbut-2-en-1-yl diphosphate + 2 reduced ferredoxin [iron-sulfur] cluster + 2 H+ => 3-methylbut-3-en-1-yl diphosphate + 2 oxidized ferredoxin [iron-sulfur] cluster + H2O (EC 1.17.7.4)
   enzyme: isopentenyl-diphosphate:NAD(P)+ oxidoreductase, encoded by MtrunA17_Chr1g0197471, MtrunA17_Chr4g0034441, MtrunA17_Chr4g0034461, MtrunA17_Chr4g0034471
8. 3-methylbut-3-en-1-yl diphosphate <=> prenyl diphosphate (EC 5.3.3.2)
   enzyme: isopentenyl-diphosphate Δ-isomerase, encoded by MtrunA17_Chr3g0093141, MtrunA17_Chr7g0249351
9. (E)-4-hydroxy-3-methylbut-2-en-1-yl diphosphate + 2 reduced ferredoxin [iron-sulfur] cluster + 2 H+ => prenyl diphosphate + 2 oxidized ferredoxin [iron-sulfur] cluster + H2O (EC 1.17.7.4)
   enzyme: dimethylallyl-diphosphate:NAD(P)+ oxidoreductase, encoded by MtrunA17_Chr1g0197471, MtrunA17_Chr4g0034441, MtrunA17_Chr4g0034461, MtrunA17_Chr4g0034471
   follows step 6

Genes (17): MtrunA17_Chr2g0286641, MtrunA17_Chr3g0138171, MtrunA17_Chr4g0066611, MtrunA17_Chr8g0367181, MtrunA17_Chr8g0367201, MtrunA17_Chr4g0059081, MtrunA17_Chr8g0339281, MtrunA17_Chr4g0076791, MtrunA17_Chr3g0091341, MtrunA17_Chr5g0397211, MtrunA17_Chr7g0234811, MtrunA17_Chr1g0197471, MtrunA17_Chr4g0034441, MtrunA17_Chr4g0034461, MtrunA17_Chr4g0034471, MtrunA17_Chr3g0093141, MtrunA17_Chr7g0249351

The pathway described above is: methylerythritol phosphate pathway I

Identifier: NONMEVIPP-PWY
Synonyms: nonmevalonate isopentenyl diphosphate biosynthesis; methylerythritol phosphate degradation; MEP degradation; deoxyxylulose phosphate pathway; DOXP pathway; Rohmer pathway; isopentenyl diphosphate biosynthesis -- mevalonate-independent; nonmevalonate isoprenoid pathway; MEP pathway
Pathway class: Methylerythritol Phosphate Pathways
Part of: superpathway of geranylgeranyl diphosphate biosynthesis II (via MEP)
Linked pathways: 3-methylbut-3-en-1-yl diphosphate -> geranyl diphosphate biosynthesis -> Polyprenyl Biosynthesis; prenyl diphosphate -> geranyl diphosphate biosynthesis; D-glyceraldehyde 3-phosphate -> Glycolysis; pyruvate -> Glycolysis
Evidence in the reference record: experimental

Summary (from the reference record of this pathway):
General Information: The biosynthesis of isopentenyl diphosphate (IPP) occurs via two distinct routes: the mevalonate pathway I (MVA pathway) and the methylerythritol phosphate pathway I (MEP pathway, this pathway). In the former, IPP is synthesized from the condensation of three acetyl-CoA molecules; in contrast, in the MEP pathway IPP is synthesized via the condensation of pyruvate and D-glyceraldehyde 3-phosphate. For many years, the MVA pathway was considered to be the sole source of IPP in all living organisms, however, several inconsistencies led to the discovery of the MEP pathway in bacteria and plants. In plants the MVA pathway is located in the cytosol whilst the MEP pathway is found in plastids. In addition to the plastids of plants, the MEP pathway is present in many bacteria. However, it is not present in mammals.
